# Lysine degradation - Thermodesulfobium acidiphilum
KEGG pathway taci00310
Organism: Thermodesulfobium acidiphilum (Prokaryotes > Bacteria > Thermodesulfobiota > Thermodesulfobium)
Projected from a reference pathway through KEGG orthologs, so not all of it need apply to this organism.
Only part of this genome's gene assignments is listed here.
Class: Metabolism > Amino acid metabolism

## Reactions
  5-Aminopentanoate <=> 5-Oxopentanoate. 5-Aminopentanoate + 2-Oxoglutarate <=> 5-Oxopentanoate + L-Glutamate (R02274, EC 2.6.1.48). Catalysed by 4-aminobutyrate aminotransferase / (S)-3-amino-2-methylpropionate transaminase / 5-aminovalerate transaminase: TDSAC_0147.
  Enzyme N6-(dihydrolipoyl)lysine => Enzyme N6-(lipoyl)lysine. Enzyme N6-(dihydrolipoyl)lysine + NAD+ <=> Enzyme N6-(lipoyl)lysine + NADH + H+ (R07618, EC 1.8.1.4). Catalysed by dihydrolipoyl dehydrogenase: TDSAC_1121.
